Pathway: Lysine degradation - Silurus meridionalis (southern catfish)
KEGG pathway smeo00310
Organism: Silurus meridionalis (southern catfish) (Eukaryotes > Animals > Fishes > Siluriformes)
Genes are placed on KEGG's reference pathway by orthology. The organism may not use every step.
Class: Metabolism > Amino acid metabolism

[Lysine degradation, lysine => saccharopine => acetoacetyl-CoA (module M00032, complete in this genome)]
1. L-Lysine => N6-(L-1,3-Dicarboxypropyl)-L-lysine. N6-(L-1,3-Dicarboxypropyl)-L-lysine + NADP+ + H2O <=> L-Lysine + 2-Oxoglutarate + NADPH + H+ (R00716, EC 1.5.1.8). Catalysed by alpha-aminoadipic semialdehyde synthase: aass (124392555).
2. N6-(L-1,3-Dicarboxypropyl)-L-lysine <=> L-2-Aminoadipate 6-semialdehyde. N6-(L-1,3-Dicarboxypropyl)-L-lysine + NAD+ + H2O <=> L-Glutamate + L-2-Aminoadipate 6-semialdehyde + NADH + H+ (R02313, EC 1.5.1.9). Catalysed by alpha-aminoadipic semialdehyde synthase: aass.
3. L-2-Aminoadipate 6-semialdehyde => L-2-Aminoadipate. L-2-Aminoadipate 6-semialdehyde + NAD+ + H2O <=> L-2-Aminoadipate + NADH + H+ (R03102, EC 1.2.1.31). Catalysed by aldehyde dehydrogenase family 7 member A1: aldh7a1 (124393925). Alternatively: L-2-Aminoadipate 6-semialdehyde + NADP+ + H2O <=> L-2-Aminoadipate + NADPH + H+ (R03103, EC 1.2.1.31). Catalysed by aldehyde dehydrogenase family 7 member A1: aldh7a1.
4. L-2-Aminoadipate <=> 2-Oxoadipate. L-2-Aminoadipate + 2-Oxoglutarate <=> 2-Oxoadipate + L-Glutamate (R01939, EC 2.6.1.39). Catalysed by kynurenine/2-aminoadipate aminotransferase: aadat (124387181).
5. 2-Oxoadipate + Enzyme N6-(lipoyl)lysine => [Dihydrolipoyllysine-residue succinyltransferase] S-glutaryldihydrolipoyllysine. 2-Oxoadipate + Enzyme N6-(lipoyl)lysine <=> [Dihydrolipoyllysine-residue succinyltransferase] S-glutaryldihydrolipoyllysine + CO2 (R01940, EC 1.2.4.-). Catalysed by 2-oxoadipate dehydrogenase E1 component: dhtkd1 (124392776). Alternatively: 2-Oxoadipate + Thiamin diphosphate <=> 4-Carboxy-1-hydroxybutyryl-ThPP + CO2 (R13166, EC 1.2.4.-). Catalysed by 2-oxoadipate dehydrogenase E1 component: dhtkd1. Then: 4-Carboxy-1-hydroxybutyryl-ThPP + Enzyme N6-(lipoyl)lysine <=> [Dihydrolipoyllysine-residue succinyltransferase] S-glutaryldihydrolipoyllysine + Thiamin diphosphate (R13167, EC 1.2.4.-). Catalysed by 2-oxoadipate dehydrogenase E1 component: dhtkd1.
6. [Dihydrolipoyllysine-residue succinyltransferase] S-glutaryldihydrolipoyllysine => Glutaryl-CoA. Glutaryl-CoA + Enzyme N6-(dihydrolipoyl)lysine <=> CoA + [Dihydrolipoyllysine-residue succinyltransferase] S-glutaryldihydrolipoyllysine (R02571, EC 2.3.1.61). Catalysed by 2-oxoglutarate dehydrogenase E2 component (dihydrolipoamide succinyltransferase): dlst (124389933).
Alternative to steps 5-6: 2-Oxoadipate => Glutaryl-CoA. 2-Oxoadipate + CoA + NAD+ <=> Glutaryl-CoA + CO2 + NADH + H+ (R01933, EC 1.2.1.-). Catalysed by dihydrolipoyl dehydrogenase: dldh (124392208); 2-oxoglutarate dehydrogenase E2 component (dihydrolipoamide succinyltransferase): dlst; 2-oxoadipate dehydrogenase E1 component: dhtkd1.
7. New starting compound: Enzyme N6-(dihydrolipoyl)lysine => Enzyme N6-(lipoyl)lysine. Enzyme N6-(dihydrolipoyl)lysine + NAD+ <=> Enzyme N6-(lipoyl)lysine + NADH + H+ (R07618, EC 1.8.1.4). Catalysed by dihydrolipoyl dehydrogenase: dldh.
8. From the product of step 6: Glutaryl-CoA => Crotonoyl-CoA. Glutaryl-CoA + Electron-transferring flavoprotein <=> Crotonoyl-CoA + Reduced electron-transferring flavoprotein + CO2 (R02488, EC 1.3.8.6). Catalysed by glutaryl-CoA dehydrogenase: gcdhb (124397250).
9. Crotonoyl-CoA => (S)-3-Hydroxybutanoyl-CoA. (S)-3-Hydroxybutanoyl-CoA <=> Crotonoyl-CoA + H2O (R03026, EC 4.2.1.17). Catalysed by enoyl-CoA hydratase: echs1 (124393984); enoyl-CoA hydratase / 3-hydroxyacyl-CoA dehydrogenase / 3,2-trans-enoyl-CoA isomerase: ehhadh (124382620); enoyl-CoA hydratase / long-chain 3-hydroxyacyl-CoA dehydrogenase: hadhaa (124400829).
10. (S)-3-Hydroxybutanoyl-CoA <=> Acetoacetyl-CoA. (S)-3-Hydroxybutanoyl-CoA + NAD+ <=> Acetoacetyl-CoA + NADH + H+ (R01975, EC 1.1.1.35). Catalysed by 3-hydroxyacyl-CoA dehydrogenase: hadh (124378290); enoyl-CoA hydratase / 3-hydroxyacyl-CoA dehydrogenase / 3,2-trans-enoyl-CoA isomerase: ehhadh.

[Further reactions]
Acetoacetyl-CoA => Acetyl-CoA. 2 Acetyl-CoA <=> CoA + Acetoacetyl-CoA (R00238, EC 2.3.1.9). Catalysed by acetyl-CoA C-acetyltransferase: acat2 (124377081), acat1 (124393364).
L-Pipecolate => (S)-2,3,4,5-Tetrahydropyridine-2-carboxylate. L-Pipecolate + Oxygen <=> (S)-2,3,4,5-Tetrahydropyridine-2-carboxylate + Hydrogen peroxide (R02204, EC 1.5.3.7). Catalysed by sarcosine oxidase / L-pipecolate oxidase: pipox (124394459).
Protein lysine => Procollagen 5-hydroxy-L-lysine. Protein lysine + 2-Oxoglutarate + Oxygen <=> Procollagen 5-hydroxy-L-lysine + Succinate + CO2 (R03376, EC 1.14.11.4). Catalysed by procollagen-lysine,2-oxoglutarate 5-dioxygenase 1: plod1a (124399534); procollagen-lysine,2-oxoglutarate 5-dioxygenase 2: plod2 (124384475); lysyl hydroxylase/galactosyltransferase/glucosyltransferase: plod3 (124398795).
Procollagen 5-hydroxy-L-lysine => 5-(D-Galactosyloxy)-L-lysine-procollagen. UDP-alpha-D-galactose + Procollagen 5-hydroxy-L-lysine <=> UDP + 5-(D-Galactosyloxy)-L-lysine-procollagen (R03380, EC 2.4.1.50). Catalysed by collagen beta-1,O-galactosyltransferase: colgalt1a (124376220), 124378257, colgalt2a (124387005), cercam (124393248), colgalt2b (124400525); lysyl hydroxylase/galactosyltransferase/glucosyltransferase: plod3.
L-Hydroxylysine => 5-Phosphooxy-L-lysine. GTP + L-Hydroxylysine <=> GDP + 5-Phosphooxy-L-lysine (R03378, EC 2.7.1.81). Catalysed by hydroxylysine kinase: hykk.2 (124391655).
5-Phosphooxy-L-lysine => L-2-Aminoadipate 6-semialdehyde. 5-Phosphooxy-L-lysine + H2O <=> L-2-Aminoadipate 6-semialdehyde + Ammonia + Orthophosphate (R10270, EC 4.2.3.134). Catalysed by 5-phosphonooxy-L-lysine phospho-lyase: phykpl (124394453).
Protein lysine => Protein N6-methyl-L-lysine. Protein lysine + S-Adenosyl-L-methionine <=> Protein N6-methyl-L-lysine + S-Adenosyl-L-homocysteine (R03875, EC 2.1.1.354, 2.1.1.355, 2.1.1.356, 2.1.1.357, 2.1.1.359, 2.1.1.360, 2.1.1.361, 2.1.1.364, 2.1.1.367, 2.1.1.370, 2.1.1.371, 2.1.1.60). Catalysed by [histone H3]-lysine9 N-methyltransferase (ecotropic virus integration site 1 protein): mecom (124394478); [histone H3]-lysine4 N-trimethyltransferase ASH1L: ash1l (124381860), 124385197; [histone H3]-lysine4 N-trimethyltransferase MLL1: kmt2a (124394449); [histone H3]-lysine4 N-trimethyltransferase MLL3: kmt2ca (124383970), kmt2cb (124387745); [histone H3]-lysine4 N-trimethyltransferase MLL5: kmt2e (124401164); [histone H3]-lysine9 N-trimethyltransferase SUV39H: suv39h1a (124399714), suv39h1b (124399954); [histone H3]-lysine9 N-trimethyltransferase EHMT: ehmt1a (124380827), ehmt2 (124392524), ehmt1b (124397803); [histone H3]-lysine4 N-trimethyltransferase SETD1: setd1ba (124393411), setd1a (124396744), setd1bb (124399738); [histone H3]-lysine36 N-trimethyltransferase: setd2 (124384161); [histone H3]-lysine36 N-dimethyltransferase NSD2: nsd2 (124403846); [histone H3]-lysine4 N-dimethyltransferase / [histone H3]-lysine27 N-dimethyltransferase: nsd3 (124393235); [histone H3]-lysine4/36 N-trimethyltransferase SMYD: smyd1a (124378762), smyd3 (124389693), smyd2a (124389826), smyd1b (124399459), smyd2b (124401411); [histone H3]-lysine79 N-trimethyltransferase: dot1l (124391641); [histone H4]-lysine20 N-methyltransferase SETD8: kmt5aa (124393992); [histone H3]-lysine27 N-trimethyltransferase EZH2: ezh2 (124375475); [histone H3]-lysine4 N-methyltransferase: setd7 (124386009); [histone H3]-lysine9 N-trimethyltransferase PRDM2: prdm2a (124399563), prdm2b (124402348); [histone H3]-lysine36 N-dimethyltransferase SETMAR: setmar (124402048); [histone H3]-lysine4 N-trimethyltransferase MLL4: kmt2ba (124381839), kmt2bb (124394710); [histone H3]-lysine36 N-dimethyltransferase NSD1: nsd1a (124392022), nsd1b (124397961); [histone H3]-lysine27 N-trimethyltransferase EZH1: ezh1 (124396605); [histone H3]-lysine9 N-trimethyltransferase SETDB2: setdb2 (124378647); calmodulin-lysine N-methyltransferase: camkmt (124396037); [histone H4]-lysine20 N-methyltransferase PRDM6: prdm6 (124399512); [histone H3]-lysine4 N-trimethyltransferase PRDM7/9: 124379567, 124379742, prdm9 (124389067), 124394890, 124395625, 124401300; [histone H3]-lysine9 N-methyltransferase: prdm16 (124399917).
Protein N6-methyl-L-lysine => Protein N6,N6-dimethyl-L-lysine. S-Adenosyl-L-methionine + Protein N6-methyl-L-lysine <=> S-Adenosyl-L-homocysteine + Protein N6,N6-dimethyl-L-lysine (R04866, EC 2.1.1.354, 2.1.1.355, 2.1.1.356, 2.1.1.357, 2.1.1.359, 2.1.1.360, 2.1.1.362, 2.1.1.370, 2.1.1.371, 2.1.1.60). Catalysed by [histone H3]-lysine4 N-trimethyltransferase ASH1L: ash1l, 124385197; [histone H3]-lysine4 N-trimethyltransferase MLL1: kmt2a; [histone H3]-lysine4 N-trimethyltransferase MLL3: kmt2ca, kmt2cb; [histone H3]-lysine4 N-trimethyltransferase MLL5: kmt2e; [histone H3]-lysine9 N-trimethyltransferase SUV39H: suv39h1a, suv39h1b; [histone H3]-lysine9 N-trimethyltransferase EHMT: ehmt1a, ehmt2, ehmt1b; [histone H3]-lysine4 N-trimethyltransferase SETD1: setd1ba, setd1a, setd1bb; [histone H3]-lysine36 N-trimethyltransferase: setd2; [histone H3]-lysine36 N-dimethyltransferase NSD2: nsd2; [histone H3]-lysine4 N-dimethyltransferase / [histone H3]-lysine27 N-dimethyltransferase: nsd3; [histone H3]-lysine4/36 N-trimethyltransferase SMYD: smyd1a, smyd3, smyd2a, smyd1b, smyd2b; [histone H3]-lysine79 N-trimethyltransferase: dot1l; [histone H4]-N-methyl-L-lysine20 N-methyltransferase: 124391472, kmt5b (124395577), kmt5c (124397332); [histone H3]-lysine27 N-trimethyltransferase EZH2: ezh2; [histone H3]-lysine9 N-trimethyltransferase PRDM2: prdm2a, prdm2b; [histone H3]-lysine36 N-dimethyltransferase SETMAR: setmar; [histone H3]-lysine4 N-trimethyltransferase MLL4: kmt2ba, kmt2bb; [histone H3]-lysine36 N-dimethyltransferase NSD1: nsd1a, nsd1b; [histone H3]-lysine27 N-trimethyltransferase EZH1: ezh1; [histone H3]-lysine9 N-trimethyltransferase SETDB2: setdb2; calmodulin-lysine N-methyltransferase: camkmt; [histone H3]-lysine4 N-trimethyltransferase PRDM7/9: 124379567, 124379742, prdm9, 124394890, 124395625, 124401300.
Protein N6,N6-dimethyl-L-lysine => Protein N6,N6,N6-trimethyl-L-lysine. S-Adenosyl-L-methionine + Protein N6,N6-dimethyl-L-lysine <=> S-Adenosyl-L-homocysteine + Protein N6,N6,N6-trimethyl-L-lysine (R04867, EC 2.1.1.354, 2.1.1.355, 2.1.1.356, 2.1.1.359, 2.1.1.360, 2.1.1.366, 2.1.1.60). Catalysed by [histone H3]-lysine4 N-trimethyltransferase ASH1L: ash1l, 124385197; [histone H3]-lysine4 N-trimethyltransferase MLL1: kmt2a; [histone H3]-lysine4 N-trimethyltransferase MLL3: kmt2ca, kmt2cb; [histone H3]-lysine4 N-trimethyltransferase MLL5: kmt2e; [histone H3]-lysine9 N-trimethyltransferase SUV39H: suv39h1a, suv39h1b; [histone H3]-lysine9 N-trimethyltransferase EHMT: ehmt1a, ehmt2, ehmt1b; [histone H3]-N6,N6-dimethyl-lysine9 N-methyltransferase: setdb1a (124382145), setdb1b (124384982); [histone H3]-lysine4 N-trimethyltransferase SETD1: setd1ba, setd1a, setd1bb; [histone H3]-lysine36 N-trimethyltransferase: setd2; [histone H3]-lysine36 N-dimethyltransferase NSD2: nsd2; [histone H3]-lysine4 N-dimethyltransferase / [histone H3]-lysine27 N-dimethyltransferase: nsd3; [histone H3]-lysine4/36 N-trimethyltransferase SMYD: smyd1a, smyd3, smyd2a, smyd1b, smyd2b; [histone H3]-lysine79 N-trimethyltransferase: dot1l; [histone H3]-lysine27 N-trimethyltransferase EZH2: ezh2; [histone H3]-lysine9 N-trimethyltransferase PRDM2: prdm2a, prdm2b; [histone H3]-lysine4 N-trimethyltransferase MLL4: kmt2ba, kmt2bb; [histone H3]-lysine36 N-dimethyltransferase NSD1: nsd1a, nsd1b; [histone H3]-lysine27 N-trimethyltransferase EZH1: ezh1; [histone H3]-lysine9 N-trimethyltransferase SETDB2: setdb2; calmodulin-lysine N-methyltransferase: camkmt; [histone H3]-lysine4 N-trimethyltransferase PRDM7/9: 124379567, 124379742, prdm9, 124394890, 124395625, 124401300.
N6,N6,N6-Trimethyl-L-lysine => (3S)-3-Hydroxy-N6,N6,N6-trimethyl-L-lysine. N6,N6,N6-Trimethyl-L-lysine + 2-Oxoglutarate + Oxygen <=> (3S)-3-Hydroxy-N6,N6,N6-trimethyl-L-lysine + Succinate + CO2 (R03451, EC 1.14.11.8). Catalysed by trimethyllysine dioxygenase: tmlhe (124397756).
4-Trimethylammoniobutanal => 4-Trimethylammoniobutanoate. 4-Trimethylammoniobutanal + NAD+ + H2O <=> 4-Trimethylammoniobutanoate + NADH + H+ (R03283, EC 1.2.1.3, 1.2.1.47). Catalysed by aldehyde dehydrogenase (NAD+): aldh16a1 (124376849), 124380404, aldh3a1 (124394638), aldh3a2a (124394640), aldh3a2b (124398384); aldehyde dehydrogenase family 9 member A1: aldh9a1b (124387435), aldh9a1a.1 (124400405); aldehyde dehydrogenase family 7 member A1: aldh7a1.
4-Trimethylammoniobutanoate => Carnitine. 4-Trimethylammoniobutanoate + 2-Oxoglutarate + Oxygen <=> Carnitine + Succinate + CO2 (R02397, EC 1.14.11.1). Catalysed by gamma-butyrobetaine dioxygenase: bbox1 (124380068).

[Modules complete in this genome]
Lysine degradation, lysine => saccharopine => acetoacetyl-CoA (M00032)
